A KEGG organism pathway
Organism: Campylobacter hominis (Prokaryotes > Bacteria > Campylobacterota > Campylobacter)
Projected from a reference pathway through KEGG orthologs, so not all of it need apply to this organism.

Reaction sequence 1
Step 1: Pyruvate => (S)-2-Acetolactate. (S)-2-Acetolactate + CO2 <=> 2 Pyruvate (R00226, EC 2.2.1.6). Catalysed by acetolactate synthase I/II/III large subunit: ilvB (CHAB381_1165); acetolactate synthase I/III small subunit: ilvN (CHAB381_1166).
Step 2: (S)-2-Acetolactate <=> 3-Hydroxy-3-methyl-2-oxobutanoic acid (R05071, EC 1.1.1.86). Catalysed by ketol-acid reductoisomerase: ilvC (CHAB381_0374).
Step 3: 3-Hydroxy-3-methyl-2-oxobutanoic acid <=> (R)-2,3-Dihydroxy-3-methylbutanoate. (R)-2,3-Dihydroxy-3-methylbutanoate + NADP+ <=> 3-Hydroxy-3-methyl-2-oxobutanoic acid + NADPH + H+ (R04440, EC 1.1.1.86). Catalysed by ketol-acid reductoisomerase: ilvC.
* Alternative to steps 2-3: (S)-2-Acetolactate => (R)-2,3-Dihydroxy-3-methylbutanoate. (R)-2,3-Dihydroxy-3-methylbutanoate + NADP+ <=> (S)-2-Acetolactate + NADPH + H+ (R04439, EC 1.1.1.86). Catalysed by ketol-acid reductoisomerase: ilvC.
Step 4: (R)-2,3-Dihydroxy-3-methylbutanoate => 3-Methyl-2-oxobutanoic acid. (R)-2,3-Dihydroxy-3-methylbutanoate <=> 3-Methyl-2-oxobutanoic acid + H2O (R04441, EC 4.2.1.9). Catalysed by dihydroxy-acid dehydratase: ilvD (CHAB381_1769).
Step 5: 3-Methyl-2-oxobutanoic acid => L-Valine. L-Valine + 2-Oxoglutarate <=> 3-Methyl-2-oxobutanoic acid + L-Glutamate (R01214, EC 2.6.1.42). Catalysed by branched-chain amino acid aminotransferase: ilvE (CHAB381_1449).
Step 6: New starting compound: 2-Oxobutanoate => (S)-2-Aceto-2-hydroxybutanoate. Pyruvate + 2-Oxobutanoate <=> (S)-2-Aceto-2-hydroxybutanoate + CO2 (R08648, EC 2.2.1.6). Catalysed by acetolactate synthase I/II/III large subunit: ilvB; acetolactate synthase I/III small subunit: ilvN.
Step 7: (S)-2-Aceto-2-hydroxybutanoate <=> (R)-3-Hydroxy-3-methyl-2-oxopentanoate (R05069, EC 1.1.1.86). Catalysed by ketol-acid reductoisomerase: ilvC.
Step 8: (R)-3-Hydroxy-3-methyl-2-oxopentanoate <=> (R)-2,3-Dihydroxy-3-methylpentanoate. (R)-2,3-Dihydroxy-3-methylpentanoate + NADP+ <=> (R)-3-Hydroxy-3-methyl-2-oxopentanoate + NADPH + H+ (R05068, EC 1.1.1.86). Catalysed by ketol-acid reductoisomerase: ilvC.
Step 9: (R)-2,3-Dihydroxy-3-methylpentanoate => (S)-3-Methyl-2-oxopentanoic acid. (R)-2,3-Dihydroxy-3-methylpentanoate <=> (S)-3-Methyl-2-oxopentanoic acid + H2O (R05070, EC 4.2.1.9). Catalysed by dihydroxy-acid dehydratase: ilvD.
Step 10: (S)-3-Methyl-2-oxopentanoic acid => L-Isoleucine. L-Isoleucine + 2-Oxoglutarate <=> (S)-3-Methyl-2-oxopentanoic acid + L-Glutamate (R02199, EC 2.6.1.42). Catalysed by branched-chain amino acid aminotransferase: ilvE.

Reaction sequence 2
Step 1: 3-Methyl-2-oxobutanoic acid + Acetyl-CoA => alpha-Isopropylmalate. alpha-Isopropylmalate + CoA <=> Acetyl-CoA + 3-Methyl-2-oxobutanoic acid + H2O (R01213, EC 2.3.3.13). Catalysed by 2-isopropylmalate synthase: leuA (CHAB381_0491), CHAB381_0898.
Step 2: alpha-Isopropylmalate <=> (2R,3S)-3-Isopropylmalate. alpha-Isopropylmalate <=> 2-Isopropylmaleate + H2O (R03968, EC 4.2.1.33). Catalysed by 3-isopropylmalate/(R)-2-methylmalate dehydratase large subunit: leuC (CHAB381_0124); 3-isopropylmalate/(R)-2-methylmalate dehydratase small subunit: CHAB381_1265. Then: (2R,3S)-3-Isopropylmalate <=> 2-Isopropylmaleate + H2O (R04001, EC 4.2.1.33). Catalysed by 3-isopropylmalate/(R)-2-methylmalate dehydratase large subunit: leuC; 3-isopropylmalate/(R)-2-methylmalate dehydratase small subunit: CHAB381_1265.
Step 3: (2R,3S)-3-Isopropylmalate => 4-Methyl-2-oxopentanoate. (2R,3S)-3-Isopropylmalate + NAD+ <=> (2S)-2-Isopropyl-3-oxosuccinate + NADH + H+ (R04426, EC 1.1.1.85). Catalysed by 3-isopropylmalate dehydrogenase: leuB (CHAB381_1264). Then: 4-Methyl-2-oxopentanoate + CO2 <=> (2S)-2-Isopropyl-3-oxosuccinate (R01652). Non-enzymatic.

Reaction sequence 3 (genes listed for only part of it)
Step 1: Pyruvate => (R)-2-Methylmalate. Reaction R07399. No gene is listed for this step.
Step 2: (R)-2-Methylmalate => 2-Methylmaleate. (R)-2-Methylmalate <=> 2-Methylmaleate + H2O (R03896, EC 4.2.1.35). Catalysed by 3-isopropylmalate/(R)-2-methylmalate dehydratase large subunit: leuC; 3-isopropylmalate/(R)-2-methylmalate dehydratase small subunit: CHAB381_1265.
Step 3: 2-Methylmaleate => D-erythro-3-Methylmalate. 2-Methylmaleate + H2O <=> D-erythro-3-Methylmalate (R03898, EC 4.2.1.35). Catalysed by 3-isopropylmalate/(R)-2-methylmalate dehydratase large subunit: leuC; 3-isopropylmalate/(R)-2-methylmalate dehydratase small subunit: CHAB381_1265.
Step 4: D-erythro-3-Methylmalate => 2-Oxobutanoate. 2-Oxobutanoate + CO2 + NADH + H+ <=> D-erythro-3-Methylmalate + NAD+ (R00994, EC 1.1.1.85). Catalysed by 3-isopropylmalate dehydrogenase: leuB.

Further reactions
* L-Threonine => 2-Oxobutanoate. L-Threonine <=> 2-Oxobutanoate + Ammonia (R00996, EC 4.3.1.19). Catalysed by threonine dehydratase: ilvA (CHAB381_1373).
* L-Leucine <=> 4-Methyl-2-oxopentanoate. L-Leucine + 2-Oxoglutarate <=> 4-Methyl-2-oxopentanoate + L-Glutamate (R01090, EC 2.6.1.42). Catalysed by branched-chain amino acid aminotransferase: ilvE.

Name of this pathway: Valine, leucine and isoleucine biosynthesis - Campylobacter hominis
KEGG pathway cha00290
Class: Metabolism > Amino acid metabolism

Modules complete in this genome
* Valine/isoleucine biosynthesis, pyruvate => valine / 2-oxobutanoate => isoleucine (M00019)
* Isoleucine biosynthesis, threonine => 2-oxobutanoate => isoleucine (M00570)
* Leucine biosynthesis, 2-oxoisovalerate => 2-oxoisocaproate (M00432)
